# Steroid degradation - Advenella mimigardefordensis
KEGG pathway amim00984
Organism: Advenella mimigardefordensis (Prokaryotes > Bacteria > Betaproteobacteria > Advenella)
The steps and any description are KEGG's general ones. This genome's genes are matched to them by orthology.
Class: Metabolism > Xenobiotics biodegradation and metabolism

Reactions:
  3-Hydroxy-9,10-secoandrosta-1,3,5(10)-triene-9,17-dione => 3,4-Dihydroxy-9,10-secoandrosta-1,3,5(10)-triene-9,17-dione. 3-Hydroxy-9,10-secoandrosta-1,3,5(10)-triene-9,17-dione + Reduced FMN + Oxygen <=> 3,4-Dihydroxy-9,10-secoandrosta-1,3,5(10)-triene-9,17-dione + FMN + H2O (R09819, EC 1.14.14.12). Catalysed by 3-hydroxy-9,10-secoandrosta-1,3,5(10)-triene-9,17-dione monooxygenase reductase component: MIM_c33700.
  3-[(3aS,4S,5R,7aS)-5-Hydroxy-7a-methyl-1-oxooctahydro-1H-inden-4-yl]-3-oxopropanoyl-CoA => Acetyl-CoA + (3aS,4S,5R,7aS)-5-Hydroxy-7a-methyl-1-oxooctahydro-1H-indene-4-carboxyl-CoA. 3-[(3aS,4S,5R,7aS)-5-Hydroxy-7a-methyl-1-oxooctahydro-1H-inden-4-yl]-3-oxopropanoyl-CoA + CoA <=> (3aS,4S,5R,7aS)-5-Hydroxy-7a-methyl-1-oxooctahydro-1H-indene-4-carboxyl-CoA + Acetyl-CoA (R13479, EC 2.3.1.16). Catalysed by acetyl-CoA acyltransferase: fadA (MIM_c12060).
  9-Carboxy-6-methyl-3,7-dioxononanoyl-CoA => Acetyl-CoA + 7-Carboxy-4-methyl-5-oxoheptanoyl-CoA. 9-Carboxy-6-methyl-3,7-dioxononanoyl-CoA + CoA <=> 7-Carboxy-4-methyl-5-oxoheptanoyl-CoA + Acetyl-CoA (R13483, EC 2.3.1.16). Catalysed by acetyl-CoA acyltransferase: fadA.
  (25R)-3-Oxocholest-4-en-26-oyl-CoA <=> (25S)-3-Oxocholest-4-en-26-oyl-CoA (R13462, EC 5.1.99.4). Catalysed by alpha-methylacyl-CoA racemase: MIM_c20640.
  3,24-Dioxocholest-4-en-26-oyl-CoA => Propanoyl-CoA + 3-Oxochol-4-en-24-oyl-CoA. 3,24-Dioxocholest-4-en-26-oyl-CoA + CoA <=> 3-Oxochol-4-en-24-oyl-CoA + Propanoyl-CoA (R13467, EC 2.3.1.16). Catalysed by acetyl-CoA acyltransferase: fadA.
  3,22-Dioxochol-4-en-24-oyl-CoA => Acetyl-CoA + 3-Oxopregnene-20-carboxyl-CoA. 3,22-Dioxochol-4-en-24-oyl-CoA + CoA <=> 3-Oxopregnene-20-carboxyl-CoA + Acetyl-CoA (R13471, EC 2.3.1.16). Catalysed by acetyl-CoA acyltransferase: fadA.
